L-tryptophan biosynthesis in Sphingomonas chungangi

Class: Amino-acid biosynthesis. Proteins placed by automatic annotation (unreviewed entries).

Sub-pathway: L-tryptophan from chorismate
Step 1 of 5: anthranilate synthase (EC 4.1.3.27). Genes: trpE (HZF05_20110, A0A838LAF2)
  chorismate + L-glutamine = anthranilate + pyruvate + L-glutamate + H(+) [RHEA:21732]
Step 2 of 5: anthranilate phosphoribosyltransferase (EC 2.4.2.18). Genes: trpD (HZF05_20130, A0A838LBJ0)
  N-(5-phospho-beta-D-ribosyl)anthranilate + diphosphate = 5-phospho-alpha-D-ribose 1-diphosphate + anthranilate [RHEA:11768]
Step 3 of 5: phosphoribosylanthranilate isomerase (EC 5.3.1.24). Genes: trpF (HZF05_16080, A0A838L8U0)
  N-(5-phospho-beta-D-ribosyl)anthranilate = 1-(2-carboxyphenylamino)-1-deoxy-D-ribulose 5-phosphate [RHEA:21540]
Step 4 of 5: indole-3-glycerol-phosphate synthase (EC 4.1.1.48). Genes: trpC (HZF05_20135, A0A838LG48)
  1-(2-carboxyphenylamino)-1-deoxy-D-ribulose 5-phosphate + H(+) = (1S,2R)-1-C-(indol-3-yl)glycerol 3-phosphate + CO2 + H2O [RHEA:23476]
Step 5 of 5: tryptophan synthase (EC 4.2.1.20). Genes: trpB (HZF05_16075, A0A838L7Z4), trpA (HZF05_16070, A0A838L9V2)
  (1S,2R)-1-C-(indol-3-yl)glycerol 3-phosphate + L-serine = D-glyceraldehyde 3-phosphate + L-tryptophan + H2O [RHEA:10532]
